Folate biosynthesis - Shewanella oneidensis
KEGG pathway son00790
Organism: Shewanella oneidensis (Prokaryotes > Bacteria > other Gammaproteobacteria > Shewanella)
The steps and any description are KEGG's general ones. This genome's genes are matched to them by orthology.
Class: Metabolism > Metabolism of cofactors and vitamins

Tetrahydrofolate biosynthesis, GTP => THF (module M00126, complete in this genome):
1) GTP => Formamidopyrimidine nucleoside triphosphate. GTP + H2O <=> Formamidopyrimidine nucleoside triphosphate (R00428, EC 3.5.4.16). Catalysed by GTP cyclohydrolase IA: folE (SO_4254).
2) Formamidopyrimidine nucleoside triphosphate => 2,5-Diaminopyrimidine nucleoside triphosphate. Formamidopyrimidine nucleoside triphosphate + H2O <=> 2,5-Diaminopyrimidine nucleoside triphosphate + Formate (R05046, EC 3.5.4.16). Catalysed by GTP cyclohydrolase IA: folE.
3) 2,5-Diaminopyrimidine nucleoside triphosphate <=> 2,5-Diamino-6-(5'-triphosphoryl-3',4'-trihydroxy-2'-oxopentyl)-amino-4-oxopyrimidine (R05048, EC 3.5.4.16). Catalysed by GTP cyclohydrolase IA: folE.
4) 2,5-Diamino-6-(5'-triphosphoryl-3',4'-trihydroxy-2'-oxopentyl)-amino-4-oxopyrimidine => 7,8-Dihydroneopterin 3'-triphosphate. 7,8-Dihydroneopterin 3'-triphosphate + H2O <=> 2,5-Diamino-6-(5'-triphosphoryl-3',4'-trihydroxy-2'-oxopentyl)-amino-4-oxopyrimidine (R04639, EC 3.5.4.16). Catalysed by GTP cyclohydrolase IA: folE.
5) 7,8-Dihydroneopterin 3'-triphosphate => Dihydroneopterin phosphate. Reaction R04638. No gene is listed for this step.
6) Dihydroneopterin phosphate => 7,8-Dihydroneopterin. Reaction R04621. No gene is listed for this step.
Alternative to steps 5-6: 7,8-Dihydroneopterin 3'-triphosphate => 7,8-Dihydroneopterin. 7,8-Dihydroneopterin 3'-triphosphate + 3 H2O <=> 7,8-Dihydroneopterin + 3 Orthophosphate (R04620, EC 3.1.3.1). Catalysed by alkaline phosphatase: phoA (SO_0830); alkaline phosphatase D: phoD (SO_0806).
7) 7,8-Dihydroneopterin => 6-(Hydroxymethyl)-7,8-dihydropterin. 7,8-Dihydroneopterin <=> Glycolaldehyde + 6-(Hydroxymethyl)-7,8-dihydropterin (R03504, EC 4.1.2.25). Catalysed by 7,8-dihydroneopterin aldolase/epimerase/oxygenase: folB (SO_1291).
8) 6-(Hydroxymethyl)-7,8-dihydropterin => 6-Hydroxymethyl-7,8-dihydropterin diphosphate. ATP + 6-(Hydroxymethyl)-7,8-dihydropterin <=> AMP + 6-Hydroxymethyl-7,8-dihydropterin diphosphate (R03503, EC 2.7.6.3). Catalysed by 2-amino-4-hydroxy-6-hydroxymethyldihydropteridine diphosphokinase: folK (SO_0871), SO_1292.
9) From the product of step 7: 6-(Hydroxymethyl)-7,8-dihydropterin => Dihydropteroate. 6-(Hydroxymethyl)-7,8-dihydropterin + 4-Aminobenzoate <=> Dihydropteroate + H2O (R03066, EC 2.5.1.15). Catalysed by dihydropteroate synthase: folP (SO_1198).
10) From the product of step 8: 6-Hydroxymethyl-7,8-dihydropterin diphosphate => Dihydropteroate. 6-Hydroxymethyl-7,8-dihydropterin diphosphate + 4-Aminobenzoate <=> Diphosphate + Dihydropteroate (R03067, EC 2.5.1.15). Catalysed by dihydropteroate synthase: folP.
11) Dihydropteroate => Dihydrofolate. ATP + Dihydropteroate + L-Glutamate <=> ADP + Orthophosphate + Dihydrofolate (R02237, EC 6.3.2.12, 6.3.2.17). Catalysed by dihydrofolate synthase / folylpolyglutamate synthase: folC (SO_3067).
12) Dihydrofolate <=> Tetrahydrofolate. Tetrahydrofolate + NAD+ <=> Dihydrofolate + NADH + H+ (R00936, EC 1.5.1.3). Catalysed by dihydrofolate reductase: folA (SO_3646); dihydromonapterin reductase / dihydrofolate reductase: folM (SO_0772). Alternatively: Tetrahydrofolate + NADP+ <=> Dihydrofolate + NADPH + H+ (R00939, EC 1.5.1.3). Catalysed by dihydrofolate reductase: folA; dihydromonapterin reductase / dihydrofolate reductase: folM.

Molybdenum cofactor biosynthesis, GTP => molybdenum cofactor (module M00880, complete in this genome):
1) GTP => (8S)-3',8-Cyclo-7,8-dihydroguanosine 5'-triphosphate. GTP + S-Adenosyl-L-methionine + Reduced acceptor <=> (8S)-3',8-Cyclo-7,8-dihydroguanosine 5'-triphosphate + 5'-Deoxyadenosine + L-Methionine + Acceptor (R09394, EC 4.1.99.22). Catalysed by GTP 3',8-cyclase: moaA (SO_4452), moaA (SO_4724).
2) (8S)-3',8-Cyclo-7,8-dihydroguanosine 5'-triphosphate => Precursor Z. (8S)-3',8-Cyclo-7,8-dihydroguanosine 5'-triphosphate + H2O <=> Precursor Z + Diphosphate (R11372, EC 4.6.1.17). Catalysed by cyclic pyranopterin monophosphate synthase: moaC (SO_4451).
3) Precursor Z => Molybdopterin. Precursor Z + 2 Thiocarboxy-[sulfur-carrier protein] <=> Molybdopterin + 2 Sulfur-carrier protein (R09395, EC 2.8.1.12). Catalysed by molybdopterin synthase catalytic subunit: moaE (SO_4449).
4) Molybdopterin => Adenylated molybdopterin. ATP + Molybdopterin <=> Diphosphate + Adenylated molybdopterin (R09726, EC 2.7.7.75). Catalysed by molybdopterin adenylyltransferase: mogA (SO_0065).
5) Adenylated molybdopterin => Molybdoenzyme molybdenum cofactor. Adenylated molybdopterin + Molybdate <=> Molybdoenzyme molybdenum cofactor + AMP + H2O (R09735, EC 2.10.1.1). Catalysed by molybdopterin molybdotransferase: moeA (SO_0138), mobB_moeA (SO_4723).

PreQ1 biosynthesis, GTP => 7-Aminomethyl-7-deazaguanine (module M00988, partly present):
1) GTP => Formamidopyrimidine nucleoside triphosphate. Reaction R00428 (folE), as in step 1 of module M00126.
2) Formamidopyrimidine nucleoside triphosphate => 2,5-Diaminopyrimidine nucleoside triphosphate. Reaction R05046 (folE), as in step 2 of module M00126.
3) 2,5-Diaminopyrimidine nucleoside triphosphate => 2,5-Diamino-6-(5'-triphosphoryl-3',4'-trihydroxy-2'-oxopentyl)-amino-4-oxopyrimidine. Reaction R05048 (folE), as in step 3 of module M00126.
4) 2,5-Diamino-6-(5'-triphosphoryl-3',4'-trihydroxy-2'-oxopentyl)-amino-4-oxopyrimidine => 7,8-Dihydroneopterin 3'-triphosphate. Reaction R04639 (folE), as in step 4 of module M00126.
5) 7,8-Dihydroneopterin 3'-triphosphate => 6-Carboxy-5,6,7,8-tetrahydropterin. Reaction R09959. No gene is listed for this step.
6) 6-Carboxy-5,6,7,8-tetrahydropterin => 7-Carboxy-7-carbaguanine. 6-Carboxy-5,6,7,8-tetrahydropterin <=> 7-Carboxy-7-carbaguanine + Ammonia (R10002, EC 4.3.99.3). Catalysed by 7-carboxy-7-deazaguanine synthase: queE (SO_2501).
7) 7-Carboxy-7-carbaguanine => 7-Cyano-7-carbaguanine. 2 ATP + Ammonia + 7-Carboxy-7-carbaguanine <=> 2 AMP + 2 Diphosphate + 7-Cyano-7-carbaguanine (R09978, EC 6.3.4.20). Catalysed by 7-cyano-7-deazaguanine synthase: queC (SO_2503).
8) 7-Cyano-7-carbaguanine => 7-Aminomethyl-7-carbaguanine. 7-Aminomethyl-7-carbaguanine + 2 NADP+ <=> 7-Cyano-7-carbaguanine + 2 NADPH + 2 H+ (R07605, EC 1.7.1.13). Catalysed by 7-cyano-7-deazaguanine reductase: queF (SO_1608).

Further reactions:
GTP => 2,5-Diamino-6-(5-phospho-D-ribosylamino)pyrimidin-4(3H)-one. GTP + 4 H2O <=> Formate + 2,5-Diamino-6-(5-phospho-D-ribosylamino)pyrimidin-4(3H)-one + 2 Orthophosphate (R00425, EC 3.5.4.25). Catalysed by GTP cyclohydrolase II: ribA (SO_2831); 3,4-dihydroxy 2-butanone 4-phosphate synthase / GTP cyclohydrolase II: ribBA (SO_3467).
7,8-Dihydroneopterin 3'-triphosphate <=> 7,8-Dihydromonapterin 3'-triphosphate (R11082, EC 5.1.99.7). Catalysed by D-erythro-7,8-dihydroneopterin triphosphate epimerase: folX (SO_2921).
7,8-Dihydroneopterin => 7,8-Dihydroxanthopterin. 7,8-Dihydroneopterin + Oxygen <=> 7,8-Dihydroxanthopterin + Formate + Glycolaldehyde (R11037, EC 1.13.11.81). Catalysed by 7,8-dihydroneopterin aldolase/epimerase/oxygenase: folB.
7,8-Dihydroneopterin <=> 7,8-Dihydromonapterin (R11073, EC 5.1.99.8). Catalysed by 7,8-dihydroneopterin aldolase/epimerase/oxygenase: folB.
7,8-Dihydromonapterin => 5,6,7,8-Tetrahydromonapterin. 5,6,7,8-Tetrahydromonapterin + NADP+ <=> 7,8-Dihydromonapterin + NADPH + H+ (R11019, EC 1.5.1.50). Catalysed by dihydromonapterin reductase / dihydrofolate reductase: folM.
4-(beta-D-Ribofuranosyl)aniline 5'-phosphate + 6-Hydroxymethyl-7,8-dihydropterin diphosphate => N-[(7,8-Dihydropterin-6-yl)methyl]-4-(beta-D-ribofuranosyl)aniline 5'-phosphate. 6-Hydroxymethyl-7,8-dihydropterin diphosphate + 4-(beta-D-Ribofuranosyl)aniline 5'-phosphate <=> N-[(7,8-Dihydropterin-6-yl)methyl]-4-(beta-D-ribofuranosyl)aniline 5'-phosphate + Diphosphate (R10339, EC 2.5.1.105). Catalysed by 7,8-dihydropterin-6-yl-methyl-4-(beta-D-ribofuranosyl)aminobenzene 5'-phosphate synthase: SO_A0149.
Dihydrofolate <=> Folate. Dihydrofolate + NAD+ <=> Folate + NADH + H+ (R02235, EC 1.5.1.3). Catalysed by dihydrofolate reductase: folA.
Folate => Tetrahydrofolate. Tetrahydrofolate + 2 NAD+ <=> Folate + 2 NADH + 2 H+ (R00937, EC 1.5.1.3). Catalysed by dihydrofolate reductase: folA.
Tetrahydrofolate <=> THF-L-glutamate. ATP + Tetrahydrofolate + L-Glutamate <=> ADP + Orthophosphate + THF-L-glutamate (R00942, EC 6.3.2.17). Catalysed by dihydrofolate synthase / folylpolyglutamate synthase: folC.
Folate => Tetrahydrofolate. Tetrahydrofolate + 2 NADP+ <=> Folate + 2 NADPH + 2 H+ (R00940, EC 1.5.1.3). Catalysed by dihydrofolate reductase: folA.
Dihydrofolate <=> Folate. Dihydrofolate + NADP+ <=> Folate + NADPH + H+ (R02236, EC 1.5.1.3). Catalysed by dihydrofolate reductase: folA.
Tetrahydrobiopterin => 4a-Hydroxytetrahydrobiopterin. L-Phenylalanine + Tetrahydrobiopterin + Oxygen <=> L-Tyrosine + 4a-Hydroxytetrahydrobiopterin (R07211, EC 1.14.16.1). Catalysed by phenylalanine-4-hydroxylase: phhA (SO_1666).
4a-Hydroxytetrahydrobiopterin => Dihydrobiopterin. 4a-Hydroxytetrahydrobiopterin <=> Dihydrobiopterin + H2O (R04734, EC 4.2.1.96). Catalysed by 4a-hydroxytetrahydrobiopterin dehydratase: phhB (SO_1667).
7,8-Dihydrobiopterin => Tetrahydrobiopterin. Tetrahydrobiopterin + NADP+ <=> 7,8-Dihydrobiopterin + NADPH + H+ (R11765, EC 1.5.1.3). Catalysed by dihydrofolate reductase: folA.
Molybdoenzyme molybdenum cofactor => Guanylyl molybdenum cofactor. Molybdoenzyme molybdenum cofactor + GTP <=> Guanylyl molybdenum cofactor + Diphosphate (R11581, EC 2.7.7.77). Catalysed by molybdenum cofactor guanylyltransferase: mobA (SO_4722).
Molybdoenzyme molybdenum cofactor => Cytidylyl molybdenum cofactor. Molybdoenzyme molybdenum cofactor + CTP <=> Cytidylyl molybdenum cofactor + Diphosphate (R11582, EC 2.7.7.76). Catalysed by molybdenum cofactor cytidylyltransferase: mocA (SO_3050).
Chorismate => 4-Amino-4-deoxychorismate. Chorismate + L-Glutamine <=> 4-Amino-4-deoxychorismate + L-Glutamate (R01716, EC 2.6.1.85). Catalysed by para-aminobenzoate synthetase component II: pabA (SO_0613); para-aminobenzoate synthetase component I: pabB (SO_2221).
4-Amino-4-deoxychorismate => 4-Aminobenzoate. 4-Amino-4-deoxychorismate <=> 4-Aminobenzoate + Pyruvate (R05553, EC 4.1.3.38). Catalysed by 4-amino-4-deoxychorismate lyase: pabC (SO_2615).
THF-polyglutamate <=> THF-polyglutamate. ATP + THF-polyglutamate(n) + L-Glutamate <=> ADP + Orthophosphate + THF-polyglutamate(n+1) (R04241, EC 6.3.2.17). Catalysed by dihydrofolate synthase / folylpolyglutamate synthase: folC.

Modules complete in this genome:
Tetrahydrofolate biosynthesis, GTP => THF (M00126)
Molybdenum cofactor biosynthesis, GTP => molybdenum cofactor (M00880)
